# Ubiquinone and other terpenoid-quinone biosynthesis - Pseudodesulfovibrio portus
KEGG pathway ppor00130
Organism: Pseudodesulfovibrio portus (Prokaryotes > Bacteria > Thermodesulfobacteriota > Pseudodesulfovibrio)
Genes are placed on KEGG's reference pathway by orthology. The organism may not use every step.
Class: Metabolism > Metabolism of cofactors and vitamins

[Menaquinone biosynthesis, futalosine pathway (module M00930, complete in this genome)]
Step 1: Chorismate => 3-[(1-Carboxyvinyl)oxy]benzoate. Chorismate <=> 3-[(1-Carboxyvinyl)oxy]benzoate + H2O (R10666, EC 4.2.1.151). Catalysed by chorismate dehydratase: mqnA (JCM14722_28640).
Step 2: 3-[(1-Carboxyvinyl)oxy]benzoate => 6-Amino-6-deoxyfutalosine. S-Adenosyl-L-methionine + 3-[(1-Carboxyvinyl)oxy]benzoate + H2O <=> 6-Amino-6-deoxyfutalosine + L-Methionine + HCO3- (R10667, EC 2.5.1.120). Catalysed by aminodeoxyfutalosine synthase: mqnE (JCM14722_28660).
Step 3: 6-Amino-6-deoxyfutalosine => Futalosine. 6-Amino-6-deoxyfutalosine + H2O <=> Futalosine + Ammonia (R10695, EC 3.5.4.40). Catalysed by aminodeoxyfutalosine deaminase: JCM14722_22640.
Step 4: Futalosine => Dehypoxanthine futalosine. Futalosine + H2O <=> Dehypoxanthine futalosine + Hypoxanthine (R08587, EC 3.2.2.26). Catalysed by futalosine hydrolase: mqnB (JCM14722_13700).
Step 5: Dehypoxanthine futalosine => Cyclic dehypoxanthine futalosine. Dehypoxanthine futalosine + S-Adenosyl-L-methionine <=> Cyclic dehypoxanthine futalosine + 5'-Deoxyadenosine + L-Methionine (R08588, EC 1.21.98.1). Catalysed by cyclic dehypoxanthinyl futalosine synthase: mqnC (JCM14722_28650).
Step 6: Cyclic dehypoxanthine futalosine => 1,4-Dihydroxy-6-naphthoate. Cyclic dehypoxanthine futalosine <=> 1,4-Dihydroxy-6-naphthoate + Glycerone (R08589, EC 4.1.99.29). Catalysed by 5,8-dihydroxy-2-naphthoate synthase: mqnD (JCM14722_28680).

[Further reactions]
4-Hydroxybenzoate + all-trans-Polyprenyl diphosphate => 4-Hydroxy-3-polyprenylbenzoate. all-trans-Polyprenyl diphosphate + 4-Hydroxybenzoate <=> 4-Hydroxy-3-polyprenylbenzoate + Diphosphate (R05000, EC 2.5.1.39). Catalysed by 4-hydroxybenzoate polyprenyltransferase: JCM14722_19360.
2-Methoxy-6-all-trans-polyprenyl-1,4-benzoquinol => 5-Methoxy-2-methyl-3-(all-trans-polyprenyl)benzene-1,4-diol. S-Adenosyl-L-methionine + 2-Methoxy-6-all-trans-polyprenyl-1,4-benzoquinol <=> S-Adenosyl-L-homocysteine + 5-Methoxy-2-methyl-3-(all-trans-polyprenyl)benzene-1,4-diol (R09737, EC 2.1.1.201). Catalysed by demethylmenaquinone methyltransferase / 2-methoxy-6-polyprenyl-1,4-benzoquinol methylase: ubiE (JCM14722_13730).
Demethylmenaquinol => Menaquinol. Demethylmenaquinol + S-Adenosyl-L-methionine <=> Menaquinol + S-Adenosyl-L-homocysteine (R09736, EC 2.1.1.163). Catalysed by demethylmenaquinone methyltransferase / 2-methoxy-6-polyprenyl-1,4-benzoquinol methylase: ubiE.
4-Hydroxy-3-polyprenylbenzoate => 2-Polyprenylphenol. 2-Polyprenylphenol + CO2 <=> 4-Hydroxy-3-polyprenylbenzoate (R04985, EC 4.1.1.98). Catalysed by 4-hydroxy-3-polyprenylbenzoate decarboxylase: JCM14722_06700; flavin prenyltransferase: ubiX (JCM14722_06720).
2-Polyprenyl-6-methoxy-1,4-benzoquinone + S-Adenosyl-L-methionine <=> 2-Polyprenyl-3-methyl-6-methoxy-1,4-benzoquinone + S-Adenosyl-L-homocysteine (R08774). Catalysed by demethylmenaquinone methyltransferase / 2-methoxy-6-polyprenyl-1,4-benzoquinol methylase: ubiE.

[Modules complete in this genome]
Menaquinone biosynthesis, futalosine pathway (M00930)
